GMP biosynthesis in Halomonas cerina

Class: Purine metabolism. Proteins placed by automatic annotation (unreviewed entries).

Sub-pathway: GMP from XMP (L-Gln route)
Step 1 of 1: GMP synthase (glutamine-hydrolyzing) (EC 6.3.5.2). Genes: guaA (FHR94_001958, A0A839VDI8)
  XMP + L-glutamine + ATP + H2O = GMP + L-glutamate + AMP + diphosphate + 2 H(+) [RHEA:11680]
